Organism: Rhinopithecus roxellana. Proteins placed by automatic annotation (unreviewed entries).

Member: diacylglycerol kinase (ATP) (EC 2.7.1.107); ceramide kinase (EC 2.7.1.138); acylglycerol kinase (EC 2.7.1.94). Genes: ENSRROG00000033402.1 (A0A2K6PQD1)
  1,2-di-(9Z-octadecenoyl)-sn-glycerol + ATP = 1,2-di-(9Z-octadecenoyl)-sn-glycero-3-phosphate + ADP + H(+) [RHEA:40327]
  a 1,2-diacyl-sn-glycerol + ATP = a 1,2-diacyl-sn-glycero-3-phosphate + ADP + H(+) [RHEA:10272]
  a 2-acylglycerol + ATP = a 2-acyl-sn-glycerol 3-phosphate + ADP + H(+) [RHEA:39847]
  an N-acylsphing-4-enine + ATP = an N-acylsphing-4-enine 1-phosphate + ADP + H(+) [RHEA:17929]
  1-(9Z-octadecenoyl)-sn-glycerol + ATP = 1-(9Z-octadecenoyl)-sn-glycero-3-phosphate + ADP + H(+) [RHEA:41079]
  a 1-acyl-sn-glycerol + ATP = a 1-acyl-sn-glycero-3-phosphate + ADP + H(+) [RHEA:33747]
  1-(5Z,8Z,11Z,14Z-eicosatetraenoyl)-sn-glycerol + ATP = 1-(5Z,8Z,11Z,14Z-eicosatetraenoyl)-sn-glycero-3-phosphate + ADP + H(+) [RHEA:43328]
  a monoacylglycerol + ATP = a monoacyl-sn-glycero-3-phosphate + ADP + H(+) [RHEA:19293]
  1-hexadecanoyl-sn-glycerol + ATP = 1-hexadecanoyl-sn-glycero-3-phosphate + ADP + H(+) [RHEA:43308]
  N-(hexanoyl)sphing-4-enine + ATP = N-hexanoylsphing-4-enine 1-phosphate + ADP + H(+) [RHEA:43312]
  2-(5Z,8Z,11Z,14Z-eicosatetraenoyl)-glycerol + ATP = 2-(5Z,8Z,11Z,14Z-eicosatetraenoyl)-sn-glycero-3-phosphate + ADP + H(+) [RHEA:43316]
Member: diacylglycerol kinase (ATP) (EC 2.7.1.107). Genes: DGKI (A0A2K6NPS0)
  1,2-di-(9Z-octadecenoyl)-sn-glycerol + ATP = 1,2-di-(9Z-octadecenoyl)-sn-glycero-3-phosphate + ADP + H(+) [RHEA:40327]
  a 1,2-diacyl-sn-glycerol + ATP = a 1,2-diacyl-sn-glycero-3-phosphate + ADP + H(+) [RHEA:10272]
  1-octadecanoyl-2-(5Z,8Z,11Z,14Z-eicosatetraenoyl)-sn-glycerol + ATP = 1-octadecanoyl-2-(5Z,8Z,11Z,14Z-eicosatetraenoyl)-sn-glycero-3-phosphate + ADP + H(+) [RHEA:40323]
Member: diacylglycerol kinase (ATP) (EC 2.7.1.107). Genes: DGKI (A0A2K6NPR2)
  1,2-di-(9Z-octadecenoyl)-sn-glycerol + ATP = 1,2-di-(9Z-octadecenoyl)-sn-glycero-3-phosphate + ADP + H(+) [RHEA:40327]
  a 1,2-diacyl-sn-glycerol + ATP = a 1,2-diacyl-sn-glycero-3-phosphate + ADP + H(+) [RHEA:10272]
  1-octadecanoyl-2-(5Z,8Z,11Z,14Z-eicosatetraenoyl)-sn-glycerol + ATP = 1-octadecanoyl-2-(5Z,8Z,11Z,14Z-eicosatetraenoyl)-sn-glycero-3-phosphate + ADP + H(+) [RHEA:40323]
  1-octadecanoyl-2-(9Z,12Z)-octadecadienoyl-sn-glycerol + ATP = 1-octadecanoyl-2-(9Z,12Z-octadecadienoyl)-sn-glycero-3-phosphate + ADP + H(+) [RHEA:40339]
Member: diacylglycerol kinase (ATP) (EC 2.7.1.107). Genes: DGKE (A0A2K6Q2Y3)
  1,2-di-(9Z-octadecenoyl)-sn-glycerol + ATP = 1,2-di-(9Z-octadecenoyl)-sn-glycero-3-phosphate + ADP + H(+) [RHEA:40327]
  a 1,2-diacyl-sn-glycerol + ATP = a 1,2-diacyl-sn-glycero-3-phosphate + ADP + H(+) [RHEA:10272]
  1-octadecanoyl-2-(5Z,8Z,11Z,14Z-eicosatetraenoyl)-sn-glycerol + ATP = 1-octadecanoyl-2-(5Z,8Z,11Z,14Z-eicosatetraenoyl)-sn-glycero-3-phosphate + ADP + H(+) [RHEA:40323]
  1-octadecanoyl-2-(9Z,12Z)-octadecadienoyl-sn-glycerol + ATP = 1-octadecanoyl-2-(9Z,12Z-octadecadienoyl)-sn-glycero-3-phosphate + ADP + H(+) [RHEA:40339]
  1-hexadecanoyl-2-(5Z,8Z,11Z,14Z-eicosatetraenoyl)-sn-glycerol + ATP = 1-hexadecanoyl-2-(5Z,8Z,11Z,14Z-eicosatetraenoyl)-sn-glycero-3-phosphate + ADP + H(+) [RHEA:40335]
  1,2-di-(5Z,8Z,11Z,14Z)-eicosatetraenoyl-sn-glycerol + ATP = 1,2-di-(5Z,8Z,11Z,14Z)-eicosatetraenoyl-sn-glycero-3-phosphate + ADP + H(+) [RHEA:40351]
  1-eicosanoyl-2-(5Z,8Z,11Z,14Z)-eicosatetraenoyl-sn-glycerol + ATP = 1-eicosanoyl-2-(5Z,8Z,11Z,14Z)-eicosatetraenoyl-sn-glycero-3-phosphate + ADP + H(+) [RHEA:40331]
  1,2-di-(9Z,12Z-octadecadienoyl)-sn-glycerol + ATP = 1,2-di-(9Z,12Z-octadecadienoyl)-sn-glycero-3-phosphate + ADP + H(+) [RHEA:40355]
Member: diacylglycerol kinase (ATP) (EC 2.7.1.107); alkylglycerol kinase (EC 2.7.1.93). Genes: DGKQ (A0A2K6P772)
  1,2-di-(9Z-octadecenoyl)-sn-glycerol + ATP = 1,2-di-(9Z-octadecenoyl)-sn-glycero-3-phosphate + ADP + H(+) [RHEA:40327]
  a 1,2-diacyl-sn-glycerol + ATP = a 1,2-diacyl-sn-glycero-3-phosphate + ADP + H(+) [RHEA:10272]
  1-octadecanoyl-2-(5Z,8Z,11Z,14Z-eicosatetraenoyl)-sn-glycerol + ATP = 1-octadecanoyl-2-(5Z,8Z,11Z,14Z-eicosatetraenoyl)-sn-glycero-3-phosphate + ADP + H(+) [RHEA:40323]
  1-O-hexadecyl-sn-glycerol + ATP = 1-O-hexadecyl-sn-glycero-3-phosphate + ADP + H(+) [RHEA:41672]
  1-O-alkyl-2-acyl-sn-glycerol + ATP = 1-O-alkyl-2-acyl-sn-glycero-3-phosphate + ADP + H(+) [RHEA:44072]
  1-O-hexadecyl-2-acetyl-sn-glycerol + ATP = 1-O-hexadecyl-2-acetyl-sn-glycero-3-phosphate + ADP + H(+) [RHEA:41676]
  a 1-O-alkyl-sn-glycerol + ATP = a 1-O-alkyl-sn-glycero-3-phosphate + ADP + H(+) [RHEA:16937]
Member: diacylglycerol kinase (ATP) (EC 2.7.1.107). Genes: DGKG (A0A2K6PTU3)
  1,2-di-(9Z-octadecenoyl)-sn-glycerol + ATP = 1,2-di-(9Z-octadecenoyl)-sn-glycero-3-phosphate + ADP + H(+) [RHEA:40327]
  a 1,2-diacyl-sn-glycerol + ATP = a 1,2-diacyl-sn-glycero-3-phosphate + ADP + H(+) [RHEA:10272]
  1-octadecanoyl-2-(5Z,8Z,11Z,14Z-eicosatetraenoyl)-sn-glycerol + ATP = 1-octadecanoyl-2-(5Z,8Z,11Z,14Z-eicosatetraenoyl)-sn-glycero-3-phosphate + ADP + H(+) [RHEA:40323]
  1,2-didecanoyl-sn-glycerol + ATP = 1,2-didecanoyl-sn-glycero-3-phosphate + ADP + H(+) [RHEA:43428]
Member: diacylglycerol kinase (ATP) (EC 2.7.1.107); alkylglycerol kinase (EC 2.7.1.93). Genes: DGKZ (A0A2K6RMD0)
  1,2-di-(9Z-octadecenoyl)-sn-glycerol + ATP = 1,2-di-(9Z-octadecenoyl)-sn-glycero-3-phosphate + ADP + H(+) [RHEA:40327]
  a 1,2-diacyl-sn-glycerol + ATP = a 1,2-diacyl-sn-glycero-3-phosphate + ADP + H(+) [RHEA:10272]
  1-octadecanoyl-2-(5Z,8Z,11Z,14Z-eicosatetraenoyl)-sn-glycerol + ATP = 1-octadecanoyl-2-(5Z,8Z,11Z,14Z-eicosatetraenoyl)-sn-glycero-3-phosphate + ADP + H(+) [RHEA:40323]
  1,2-didecanoyl-sn-glycerol + ATP = 1,2-didecanoyl-sn-glycero-3-phosphate + ADP + H(+) [RHEA:43428]
  a 1-O-alkyl-sn-glycerol + ATP = a 1-O-alkyl-sn-glycero-3-phosphate + ADP + H(+) [RHEA:16937]
  1-O-alkyl-2-acyl-sn-glycerol + ATP = 1-O-alkyl-2-acyl-sn-glycero-3-phosphate + ADP + H(+) [RHEA:44072]
  1-O-hexadecyl-sn-glycerol + ATP = 1-O-hexadecyl-sn-glycero-3-phosphate + ADP + H(+) [RHEA:41672]
  1-O-hexadecyl-2-acetyl-sn-glycerol + ATP = 1-O-hexadecyl-2-acetyl-sn-glycero-3-phosphate + ADP + H(+) [RHEA:41676]
  1-O-hexadecyl-2-(5Z,8Z,11Z,14Z-eicosatetraenoyl)-sn-glycerol + ATP = 1-O-hexadecyl-2-(5Z,8Z,11Z,14Z-eicosatetraenoyl)-sn-glycero-3-phosphate + ADP + H(+) [RHEA:40403]
  1-hexadecanoyl-2-(9Z-octadecenoyl)-sn-glycerol + ATP = 1-hexadecanoyl-2-(9Z-octadecenoyl)-sn-glycero-3-phosphate + ADP + H(+) [RHEA:43416]
  1-O-hexadecyl-2-(9Z-octadecenoyl)-sn-glycerol + ATP = 1-O-hexadecyl-2-(9Z-octadecenoyl)-sn-glycero-3-phosphate + ADP + H(+) [RHEA:40407]
  1-hexadecanoyl-2-(5Z,8Z,11Z,14Z-eicosatetraenoyl)-sn-glycerol + ATP = 1-hexadecanoyl-2-(5Z,8Z,11Z,14Z-eicosatetraenoyl)-sn-glycero-3-phosphate + ADP + H(+) [RHEA:40335]
  1-eicosanoyl-2-(5Z,8Z,11Z,14Z)-eicosatetraenoyl-sn-glycerol + ATP = 1-eicosanoyl-2-(5Z,8Z,11Z,14Z)-eicosatetraenoyl-sn-glycero-3-phosphate + ADP + H(+) [RHEA:40331]
  1,2-di-(5Z,8Z,11Z,14Z)-eicosatetraenoyl-sn-glycerol + ATP = 1,2-di-(5Z,8Z,11Z,14Z)-eicosatetraenoyl-sn-glycero-3-phosphate + ADP + H(+) [RHEA:40351]
  1-octadecanoyl-2-(9Z-octadecenoyl)-sn-glycerol + ATP = 1-octadecanoyl-2-(9Z-octadecenoyl)-sn-glycero-3-phosphate + ADP + H(+) [RHEA:43424]
  1-octadecanoyl-2-(4Z,7Z,10Z,13Z,16Z,19Z-docosahexaenoyl)-sn-glycerol + ATP = 1-octadecanoyl-2-(4Z,7Z,10Z,13Z,16Z,19Z-docosahexaenoyl)-sn-glycero-3-phosphate + ADP + H(+) [RHEA:40359]
  1,2-ditetradecanoyl-sn-glycerol + ATP = 1,2-ditetradecanoyl-sn-glycero-3-phosphate + ADP + H(+) [RHEA:43444]
  1-(9Z-octadecenoyl)-2-hexadecanoyl-sn-glycerol + ATP = 1-(9Z)-octadecenoyl-2-hexadecanoyl-sn-glycero-3-phosphate + ADP + H(+) [RHEA:43420]
Member: diacylglycerol kinase (ATP) (EC 2.7.1.107). Genes: DGKG (A0A2K6PTU1)
  1,2-di-(9Z-octadecenoyl)-sn-glycerol + ATP = 1,2-di-(9Z-octadecenoyl)-sn-glycero-3-phosphate + ADP + H(+) [RHEA:40327]
  a 1,2-diacyl-sn-glycerol + ATP = a 1,2-diacyl-sn-glycero-3-phosphate + ADP + H(+) [RHEA:10272]
  1-octadecanoyl-2-(5Z,8Z,11Z,14Z-eicosatetraenoyl)-sn-glycerol + ATP = 1-octadecanoyl-2-(5Z,8Z,11Z,14Z-eicosatetraenoyl)-sn-glycero-3-phosphate + ADP + H(+) [RHEA:40323]
  1,2-didecanoyl-sn-glycerol + ATP = 1,2-didecanoyl-sn-glycero-3-phosphate + ADP + H(+) [RHEA:43428]
  1-octadecanoyl-2-(9Z,12Z)-octadecadienoyl-sn-glycerol + ATP = 1-octadecanoyl-2-(9Z,12Z-octadecadienoyl)-sn-glycero-3-phosphate + ADP + H(+) [RHEA:40339]
Member: diacylglycerol kinase (ATP) (EC 2.7.1.107); alkylglycerol kinase (EC 2.7.1.93). Genes: DGKZ (A0A2K6RMB0)
  1,2-di-(9Z-octadecenoyl)-sn-glycerol + ATP = 1,2-di-(9Z-octadecenoyl)-sn-glycero-3-phosphate + ADP + H(+) [RHEA:40327]
  a 1,2-diacyl-sn-glycerol + ATP = a 1,2-diacyl-sn-glycero-3-phosphate + ADP + H(+) [RHEA:10272]
  1-octadecanoyl-2-(5Z,8Z,11Z,14Z-eicosatetraenoyl)-sn-glycerol + ATP = 1-octadecanoyl-2-(5Z,8Z,11Z,14Z-eicosatetraenoyl)-sn-glycero-3-phosphate + ADP + H(+) [RHEA:40323]
  1,2-didecanoyl-sn-glycerol + ATP = 1,2-didecanoyl-sn-glycero-3-phosphate + ADP + H(+) [RHEA:43428]
  1-O-hexadecyl-2-acetyl-sn-glycerol + ATP = 1-O-hexadecyl-2-acetyl-sn-glycero-3-phosphate + ADP + H(+) [RHEA:41676]
  a 1-O-alkyl-sn-glycerol + ATP = a 1-O-alkyl-sn-glycero-3-phosphate + ADP + H(+) [RHEA:16937]
  1-O-hexadecyl-sn-glycerol + ATP = 1-O-hexadecyl-sn-glycero-3-phosphate + ADP + H(+) [RHEA:41672]
  1-O-alkyl-2-acyl-sn-glycerol + ATP = 1-O-alkyl-2-acyl-sn-glycero-3-phosphate + ADP + H(+) [RHEA:44072]
  1-O-hexadecyl-2-(9Z-octadecenoyl)-sn-glycerol + ATP = 1-O-hexadecyl-2-(9Z-octadecenoyl)-sn-glycero-3-phosphate + ADP + H(+) [RHEA:40407]
  1-O-hexadecyl-2-(5Z,8Z,11Z,14Z-eicosatetraenoyl)-sn-glycerol + ATP = 1-O-hexadecyl-2-(5Z,8Z,11Z,14Z-eicosatetraenoyl)-sn-glycero-3-phosphate + ADP + H(+) [RHEA:40403]
  1-hexadecanoyl-2-(9Z-octadecenoyl)-sn-glycerol + ATP = 1-hexadecanoyl-2-(9Z-octadecenoyl)-sn-glycero-3-phosphate + ADP + H(+) [RHEA:43416]
  1-eicosanoyl-2-(5Z,8Z,11Z,14Z)-eicosatetraenoyl-sn-glycerol + ATP = 1-eicosanoyl-2-(5Z,8Z,11Z,14Z)-eicosatetraenoyl-sn-glycero-3-phosphate + ADP + H(+) [RHEA:40331]
  1,2-di-(5Z,8Z,11Z,14Z)-eicosatetraenoyl-sn-glycerol + ATP = 1,2-di-(5Z,8Z,11Z,14Z)-eicosatetraenoyl-sn-glycero-3-phosphate + ADP + H(+) [RHEA:40351]
  1-hexadecanoyl-2-(5Z,8Z,11Z,14Z-eicosatetraenoyl)-sn-glycerol + ATP = 1-hexadecanoyl-2-(5Z,8Z,11Z,14Z-eicosatetraenoyl)-sn-glycero-3-phosphate + ADP + H(+) [RHEA:40335]
  1-octadecanoyl-2-(9Z-octadecenoyl)-sn-glycerol + ATP = 1-octadecanoyl-2-(9Z-octadecenoyl)-sn-glycero-3-phosphate + ADP + H(+) [RHEA:43424]
  1-octadecanoyl-2-(4Z,7Z,10Z,13Z,16Z,19Z-docosahexaenoyl)-sn-glycerol + ATP = 1-octadecanoyl-2-(4Z,7Z,10Z,13Z,16Z,19Z-docosahexaenoyl)-sn-glycero-3-phosphate + ADP + H(+) [RHEA:40359]
  1,2-ditetradecanoyl-sn-glycerol + ATP = 1,2-ditetradecanoyl-sn-glycero-3-phosphate + ADP + H(+) [RHEA:43444]
  1-(9Z-octadecenoyl)-2-hexadecanoyl-sn-glycerol + ATP = 1-(9Z)-octadecenoyl-2-hexadecanoyl-sn-glycero-3-phosphate + ADP + H(+) [RHEA:43420]
Member: diacylglycerol kinase (ATP) (EC 2.7.1.107); alkylglycerol kinase (EC 2.7.1.93). Genes: DGKZ (A0A2K6RMF9)
  1,2-di-(9Z-octadecenoyl)-sn-glycerol + ATP = 1,2-di-(9Z-octadecenoyl)-sn-glycero-3-phosphate + ADP + H(+) [RHEA:40327]
  a 1,2-diacyl-sn-glycerol + ATP = a 1,2-diacyl-sn-glycero-3-phosphate + ADP + H(+) [RHEA:10272]
  1-octadecanoyl-2-(5Z,8Z,11Z,14Z-eicosatetraenoyl)-sn-glycerol + ATP = 1-octadecanoyl-2-(5Z,8Z,11Z,14Z-eicosatetraenoyl)-sn-glycero-3-phosphate + ADP + H(+) [RHEA:40323]
  1,2-didecanoyl-sn-glycerol + ATP = 1,2-didecanoyl-sn-glycero-3-phosphate + ADP + H(+) [RHEA:43428]
  1-O-hexadecyl-2-acetyl-sn-glycerol + ATP = 1-O-hexadecyl-2-acetyl-sn-glycero-3-phosphate + ADP + H(+) [RHEA:41676]
  1-O-hexadecyl-sn-glycerol + ATP = 1-O-hexadecyl-sn-glycero-3-phosphate + ADP + H(+) [RHEA:41672]
  a 1-O-alkyl-sn-glycerol + ATP = a 1-O-alkyl-sn-glycero-3-phosphate + ADP + H(+) [RHEA:16937]
  1-O-alkyl-2-acyl-sn-glycerol + ATP = 1-O-alkyl-2-acyl-sn-glycero-3-phosphate + ADP + H(+) [RHEA:44072]
  1-O-hexadecyl-2-(9Z-octadecenoyl)-sn-glycerol + ATP = 1-O-hexadecyl-2-(9Z-octadecenoyl)-sn-glycero-3-phosphate + ADP + H(+) [RHEA:40407]
  1-O-hexadecyl-2-(5Z,8Z,11Z,14Z-eicosatetraenoyl)-sn-glycerol + ATP = 1-O-hexadecyl-2-(5Z,8Z,11Z,14Z-eicosatetraenoyl)-sn-glycero-3-phosphate + ADP + H(+) [RHEA:40403]
  1-hexadecanoyl-2-(9Z-octadecenoyl)-sn-glycerol + ATP = 1-hexadecanoyl-2-(9Z-octadecenoyl)-sn-glycero-3-phosphate + ADP + H(+) [RHEA:43416]
  1,2-di-(5Z,8Z,11Z,14Z)-eicosatetraenoyl-sn-glycerol + ATP = 1,2-di-(5Z,8Z,11Z,14Z)-eicosatetraenoyl-sn-glycero-3-phosphate + ADP + H(+) [RHEA:40351]
  1-hexadecanoyl-2-(5Z,8Z,11Z,14Z-eicosatetraenoyl)-sn-glycerol + ATP = 1-hexadecanoyl-2-(5Z,8Z,11Z,14Z-eicosatetraenoyl)-sn-glycero-3-phosphate + ADP + H(+) [RHEA:40335]
  1-eicosanoyl-2-(5Z,8Z,11Z,14Z)-eicosatetraenoyl-sn-glycerol + ATP = 1-eicosanoyl-2-(5Z,8Z,11Z,14Z)-eicosatetraenoyl-sn-glycero-3-phosphate + ADP + H(+) [RHEA:40331]
  1-(9Z-octadecenoyl)-2-hexadecanoyl-sn-glycerol + ATP = 1-(9Z)-octadecenoyl-2-hexadecanoyl-sn-glycero-3-phosphate + ADP + H(+) [RHEA:43420]
  1,2-ditetradecanoyl-sn-glycerol + ATP = 1,2-ditetradecanoyl-sn-glycero-3-phosphate + ADP + H(+) [RHEA:43444]
  1-octadecanoyl-2-(9Z-octadecenoyl)-sn-glycerol + ATP = 1-octadecanoyl-2-(9Z-octadecenoyl)-sn-glycero-3-phosphate + ADP + H(+) [RHEA:43424]
  1-octadecanoyl-2-(4Z,7Z,10Z,13Z,16Z,19Z-docosahexaenoyl)-sn-glycerol + ATP = 1-octadecanoyl-2-(4Z,7Z,10Z,13Z,16Z,19Z-docosahexaenoyl)-sn-glycero-3-phosphate + ADP + H(+) [RHEA:40359]
Member: diacylglycerol kinase (ATP) (EC 2.7.1.107); alkylglycerol kinase (EC 2.7.1.93). Genes: DGKZ (A0A2K6RMF5)
  1,2-di-(9Z-octadecenoyl)-sn-glycerol + ATP = 1,2-di-(9Z-octadecenoyl)-sn-glycero-3-phosphate + ADP + H(+) [RHEA:40327]
  a 1,2-diacyl-sn-glycerol + ATP = a 1,2-diacyl-sn-glycero-3-phosphate + ADP + H(+) [RHEA:10272]
  1-octadecanoyl-2-(5Z,8Z,11Z,14Z-eicosatetraenoyl)-sn-glycerol + ATP = 1-octadecanoyl-2-(5Z,8Z,11Z,14Z-eicosatetraenoyl)-sn-glycero-3-phosphate + ADP + H(+) [RHEA:40323]
  1,2-didecanoyl-sn-glycerol + ATP = 1,2-didecanoyl-sn-glycero-3-phosphate + ADP + H(+) [RHEA:43428]
  1-O-hexadecyl-2-acetyl-sn-glycerol + ATP = 1-O-hexadecyl-2-acetyl-sn-glycero-3-phosphate + ADP + H(+) [RHEA:41676]
  1-O-hexadecyl-sn-glycerol + ATP = 1-O-hexadecyl-sn-glycero-3-phosphate + ADP + H(+) [RHEA:41672]
  1-O-alkyl-2-acyl-sn-glycerol + ATP = 1-O-alkyl-2-acyl-sn-glycero-3-phosphate + ADP + H(+) [RHEA:44072]
  a 1-O-alkyl-sn-glycerol + ATP = a 1-O-alkyl-sn-glycero-3-phosphate + ADP + H(+) [RHEA:16937]
  1-O-hexadecyl-2-(5Z,8Z,11Z,14Z-eicosatetraenoyl)-sn-glycerol + ATP = 1-O-hexadecyl-2-(5Z,8Z,11Z,14Z-eicosatetraenoyl)-sn-glycero-3-phosphate + ADP + H(+) [RHEA:40403]
  1-hexadecanoyl-2-(9Z-octadecenoyl)-sn-glycerol + ATP = 1-hexadecanoyl-2-(9Z-octadecenoyl)-sn-glycero-3-phosphate + ADP + H(+) [RHEA:43416]
  1-O-hexadecyl-2-(9Z-octadecenoyl)-sn-glycerol + ATP = 1-O-hexadecyl-2-(9Z-octadecenoyl)-sn-glycero-3-phosphate + ADP + H(+) [RHEA:40407]
  1-eicosanoyl-2-(5Z,8Z,11Z,14Z)-eicosatetraenoyl-sn-glycerol + ATP = 1-eicosanoyl-2-(5Z,8Z,11Z,14Z)-eicosatetraenoyl-sn-glycero-3-phosphate + ADP + H(+) [RHEA:40331]
  1-hexadecanoyl-2-(5Z,8Z,11Z,14Z-eicosatetraenoyl)-sn-glycerol + ATP = 1-hexadecanoyl-2-(5Z,8Z,11Z,14Z-eicosatetraenoyl)-sn-glycero-3-phosphate + ADP + H(+) [RHEA:40335]
  1,2-di-(5Z,8Z,11Z,14Z)-eicosatetraenoyl-sn-glycerol + ATP = 1,2-di-(5Z,8Z,11Z,14Z)-eicosatetraenoyl-sn-glycero-3-phosphate + ADP + H(+) [RHEA:40351]
  1-(9Z-octadecenoyl)-2-hexadecanoyl-sn-glycerol + ATP = 1-(9Z)-octadecenoyl-2-hexadecanoyl-sn-glycero-3-phosphate + ADP + H(+) [RHEA:43420]
  1-octadecanoyl-2-(9Z-octadecenoyl)-sn-glycerol + ATP = 1-octadecanoyl-2-(9Z-octadecenoyl)-sn-glycero-3-phosphate + ADP + H(+) [RHEA:43424]
  1,2-ditetradecanoyl-sn-glycerol + ATP = 1,2-ditetradecanoyl-sn-glycero-3-phosphate + ADP + H(+) [RHEA:43444]
  1-octadecanoyl-2-(4Z,7Z,10Z,13Z,16Z,19Z-docosahexaenoyl)-sn-glycerol + ATP = 1-octadecanoyl-2-(4Z,7Z,10Z,13Z,16Z,19Z-docosahexaenoyl)-sn-glycero-3-phosphate + ADP + H(+) [RHEA:40359]
Member: diacylglycerol kinase (ATP) (EC 2.7.1.107); alkylglycerol kinase (EC 2.7.1.93). Genes: DGKZ (A0A2K6RMF4)
  1,2-di-(9Z-octadecenoyl)-sn-glycerol + ATP = 1,2-di-(9Z-octadecenoyl)-sn-glycero-3-phosphate + ADP + H(+) [RHEA:40327]
  a 1,2-diacyl-sn-glycerol + ATP = a 1,2-diacyl-sn-glycero-3-phosphate + ADP + H(+) [RHEA:10272]
  1-octadecanoyl-2-(5Z,8Z,11Z,14Z-eicosatetraenoyl)-sn-glycerol + ATP = 1-octadecanoyl-2-(5Z,8Z,11Z,14Z-eicosatetraenoyl)-sn-glycero-3-phosphate + ADP + H(+) [RHEA:40323]
  1,2-didecanoyl-sn-glycerol + ATP = 1,2-didecanoyl-sn-glycero-3-phosphate + ADP + H(+) [RHEA:43428]
  1-O-alkyl-2-acyl-sn-glycerol + ATP = 1-O-alkyl-2-acyl-sn-glycero-3-phosphate + ADP + H(+) [RHEA:44072]
  1-O-hexadecyl-2-acetyl-sn-glycerol + ATP = 1-O-hexadecyl-2-acetyl-sn-glycero-3-phosphate + ADP + H(+) [RHEA:41676]
  1-O-hexadecyl-sn-glycerol + ATP = 1-O-hexadecyl-sn-glycero-3-phosphate + ADP + H(+) [RHEA:41672]
  a 1-O-alkyl-sn-glycerol + ATP = a 1-O-alkyl-sn-glycero-3-phosphate + ADP + H(+) [RHEA:16937]
  1-O-hexadecyl-2-(5Z,8Z,11Z,14Z-eicosatetraenoyl)-sn-glycerol + ATP = 1-O-hexadecyl-2-(5Z,8Z,11Z,14Z-eicosatetraenoyl)-sn-glycero-3-phosphate + ADP + H(+) [RHEA:40403]
  1-hexadecanoyl-2-(9Z-octadecenoyl)-sn-glycerol + ATP = 1-hexadecanoyl-2-(9Z-octadecenoyl)-sn-glycero-3-phosphate + ADP + H(+) [RHEA:43416]
  1-O-hexadecyl-2-(9Z-octadecenoyl)-sn-glycerol + ATP = 1-O-hexadecyl-2-(9Z-octadecenoyl)-sn-glycero-3-phosphate + ADP + H(+) [RHEA:40407]
  1-hexadecanoyl-2-(5Z,8Z,11Z,14Z-eicosatetraenoyl)-sn-glycerol + ATP = 1-hexadecanoyl-2-(5Z,8Z,11Z,14Z-eicosatetraenoyl)-sn-glycero-3-phosphate + ADP + H(+) [RHEA:40335]
  1-eicosanoyl-2-(5Z,8Z,11Z,14Z)-eicosatetraenoyl-sn-glycerol + ATP = 1-eicosanoyl-2-(5Z,8Z,11Z,14Z)-eicosatetraenoyl-sn-glycero-3-phosphate + ADP + H(+) [RHEA:40331]
  1,2-di-(5Z,8Z,11Z,14Z)-eicosatetraenoyl-sn-glycerol + ATP = 1,2-di-(5Z,8Z,11Z,14Z)-eicosatetraenoyl-sn-glycero-3-phosphate + ADP + H(+) [RHEA:40351]
  1-octadecanoyl-2-(9Z-octadecenoyl)-sn-glycerol + ATP = 1-octadecanoyl-2-(9Z-octadecenoyl)-sn-glycero-3-phosphate + ADP + H(+) [RHEA:43424]
  1-octadecanoyl-2-(4Z,7Z,10Z,13Z,16Z,19Z-docosahexaenoyl)-sn-glycerol + ATP = 1-octadecanoyl-2-(4Z,7Z,10Z,13Z,16Z,19Z-docosahexaenoyl)-sn-glycero-3-phosphate + ADP + H(+) [RHEA:40359]
  1-(9Z-octadecenoyl)-2-hexadecanoyl-sn-glycerol + ATP = 1-(9Z)-octadecenoyl-2-hexadecanoyl-sn-glycero-3-phosphate + ADP + H(+) [RHEA:43420]
  1,2-ditetradecanoyl-sn-glycerol + ATP = 1,2-ditetradecanoyl-sn-glycero-3-phosphate + ADP + H(+) [RHEA:43444]
Member: acylglycerol kinase (EC 2.7.1.94); ceramide kinase (EC 2.7.1.138). Genes: ENSRROG00000031628.1 (A0A2K6PEC7)
  1-hexadecanoyl-sn-glycerol + ATP = 1-hexadecanoyl-sn-glycero-3-phosphate + ADP + H(+) [RHEA:43308]
  N-(hexanoyl)sphing-4-enine + ATP = N-hexanoylsphing-4-enine 1-phosphate + ADP + H(+) [RHEA:43312]
  2-(5Z,8Z,11Z,14Z-eicosatetraenoyl)-glycerol + ATP = 2-(5Z,8Z,11Z,14Z-eicosatetraenoyl)-sn-glycero-3-phosphate + ADP + H(+) [RHEA:43316]
  a monoacylglycerol + ATP = a monoacyl-sn-glycero-3-phosphate + ADP + H(+) [RHEA:19293]
  a 1-acyl-sn-glycerol + ATP = a 1-acyl-sn-glycero-3-phosphate + ADP + H(+) [RHEA:33747]
  1-(5Z,8Z,11Z,14Z-eicosatetraenoyl)-sn-glycerol + ATP = 1-(5Z,8Z,11Z,14Z-eicosatetraenoyl)-sn-glycero-3-phosphate + ADP + H(+) [RHEA:43328]
  a 2-acylglycerol + ATP = a 2-acyl-sn-glycerol 3-phosphate + ADP + H(+) [RHEA:39847]
  an N-acylsphing-4-enine + ATP = an N-acylsphing-4-enine 1-phosphate + ADP + H(+) [RHEA:17929]
  1-(9Z-octadecenoyl)-sn-glycerol + ATP = 1-(9Z-octadecenoyl)-sn-glycero-3-phosphate + ADP + H(+) [RHEA:41079]

Pathway: glycerolipid metabolism (lipid metabolism) in Rhinopithecus roxellana. (part 2 of 2)
